Pectin degradation in Aspergillus oryzae RIB40

Class: Glycan metabolism. Proteins placed by automatic annotation (unreviewed entries).

Sub-pathway: 2-dehydro-3-deoxy-D-gluconate from pectin
Step 1 of 5: pectinesterase (EC 3.1.1.11). Genes: AO090113000039 (Q2U5R4), AO090012000749 (Q2UC42), AO090003001514 (Q2UIR2)
  [(1->4)-alpha-D-galacturonosyl methyl ester](n) + n H2O = [(1->4)-alpha-D-galacturonosyl](n) + n methanol + n H(+) [RHEA:22380]

Not placed at a step:
Other members. Genes: AO090020000404 (Q2U4C1)
